Organism: Acer truncatum
Source: MapMan bin assignment (PLAZA 5.0)

Methylation (11):
Atru.chr1.4168, Atru.chr11.1141, Atru.chr12.1182, Atru.chr12.1677, Atru.chr13.2221, Atru.chr3.1855, Atru.chr3.739, Atru.chr5.1006, Atru.chr7.1225, Atru.chr7.2364, Atru.chr9.1089

Pseudouridylation (13):
Atru.chr10.1764, Atru.chr5.2062, Atru.chr5.2060, Atru.chr12.838, Atru.chr1.1259, Atru.chr4.2011, Atru.chr6.7, Atru.chr2.3197, Atru.chr12.1356, Atru.chr5.2304, Atru.chr13.534, Atru.chr5.1729, Atru.chr6.3049

MapMan bin: Protein biosynthesis > ribosome biogenesis > rRNA biosynthesis > post-transcriptional rRNA modification
Identifier: 17.1.1.2
Parent bin: Protein biosynthesis > ribosome biogenesis > rRNA biosynthesis
Child terms with annotated genes: Protein biosynthesis > ribosome biogenesis > rRNA biosynthesis > post-transcriptional rRNA modification > methylation (11); Protein biosynthesis > ribosome biogenesis > rRNA biosynthesis > post-transcriptional rRNA modification > pseudouridylation (13)
